Cyanoamino acid metabolism - Streptomyces broussonetiae
KEGG pathway sbro00460
Organism: Streptomyces broussonetiae (Prokaryotes > Bacteria > Actinomycetota > Streptomyces)
The steps and any description are KEGG's general ones. This genome's genes are matched to them by orthology.
Only part of this genome's gene assignments is listed here.
Class: Metabolism > Metabolism of other amino acids

Reactions
L-Asparagine => L-Aspartate. L-Asparagine + H2O <=> L-Aspartate + Ammonia (R00485, EC 3.5.1.1). Catalysed by L-asparaginase: GQF42_04090.
Dhurrin => (S)-4-Hydroxymandelonitrile. Dhurrin + H2O <=> (S)-4-Hydroxymandelonitrile + beta-D-Glucose (R10035, EC 3.2.1.21). Catalysed by beta-glucosidase: GQF42_14965; beta-glucosidase: GQF42_15725, GQF42_17705, GQF42_37055.
Glycine <=> L-Serine. 5,10-Methylenetetrahydrofolate + Glycine + H2O <=> Tetrahydrofolate + L-Serine (R00945, EC 2.1.2.1). Catalysed by glycine hydroxymethyltransferase: GQF42_41655.
Prunasin => Mandelonitrile. Prunasin + H2O <=> Mandelonitrile + D-Glucose (R02558, EC 3.2.1.21). Catalysed by beta-glucosidase: GQF42_14965; beta-glucosidase: GQF42_15725, GQF42_17705, GQF42_37055.
Amygdalin => Prunasin. Prunasin + D-Glucose <=> Amygdalin + H2O (R02985, EC 3.2.1.21). Catalysed by beta-glucosidase: GQF42_14965; beta-glucosidase: GQF42_15725, GQF42_17705, GQF42_37055.
Lotaustralin => (2R)-2-Hydroxy-2-methylbutanenitrile. Lotaustralin + H2O <=> (2R)-2-Hydroxy-2-methylbutanenitrile + beta-D-Glucose (R10039, EC 3.2.1.21). Catalysed by beta-glucosidase: GQF42_14965; beta-glucosidase: GQF42_15725, GQF42_17705, GQF42_37055.
Linamarin => Acetone cyanohydrin. Linamarin + H2O <=> Acetone cyanohydrin + beta-D-Glucose (R10040, EC 3.2.1.21). Catalysed by beta-glucosidase: GQF42_14965; beta-glucosidase: GQF42_15725, GQF42_17705, GQF42_37055.
